# nuclear type mitochondrial complex I deficiency 2

Organism: Mus musculus
Source: Rat Genome Database disease ontology annotations
Evidence codes: ISO sequence orthology

A nuclear type mitochondrial complex I deficiency that has material basis in homozygous or compound heterozygous mutation in the NDUFS8 gene on chromosome 11q13.2.

Genes annotated directly (2):
- Ndufs8 (NADH:ubiquinone oxidoreductase core subunit S8): ISO from OMIM; ISO from ClinVar PMID:15159508
- Tcirg1 (T cell, immune regulator 1, ATPase, H+ transporting, lysosomal V0 protein A3): ISO from ClinVar PMID:25741868

Identifier: DOID:0112083
Synonyms: MC1DN2
Parent terms: is a autosomal recessive disease; is a nuclear type mitochondrial complex I deficiency
